A KEGG organism pathway
Organism: Prevotella melaninogenica (Prokaryotes > Bacteria > Bacteroidota > Prevotella)
Projected from a reference pathway through KEGG orthologs, so not all of it need apply to this organism.

[Reactions]
UDP-glucose <=> UDP-glucuronate. UDP-glucose + H2O + 2 NAD+ <=> UDP-glucuronate + 2 NADH + 2 H+ (R00286, EC 1.1.1.22). Catalysed by UDPglucose 6-dehydrogenase: HMPREF0659_A5525.
D-Ribulose 5-phosphate <=> D-Xylulose 5-phosphate (R01529, EC 5.1.3.1). Catalysed by ribulose-phosphate 3-epimerase: rpe (HMPREF0659_A5924).
D-Ribitol 5-phosphate <=> CDP-ribitol. CTP + D-Ribitol 5-phosphate <=> Diphosphate + CDP-ribitol (R02921, EC 2.7.7.40). Catalysed by D-ribitol-5-phosphate cytidylyltransferase: HMPREF0659_A5242.

[Compounds on the reference map, across all species]
Pyruvate; 2-Oxoglutarate; UDP-glucose; D-Glucose 1-phosphate; Glycerone phosphate; Glycerol; UDP-glucuronate; D-Xylose; D-Glucuronate; D-Ribulose 5-phosphate; 2-Dehydro-3-deoxy-D-gluconate; D-Arabinose; D-Xylulose 5-phosphate; L-Arabinose; Glycolaldehyde; D-Ribulose; D-Xylulose; L-Xylulose; D-Galacturonate; Xylitol; 2,5-Dioxopentanoate; Pectate; Ribitol; D-Lyxose; D-Xylonate; L-Ribulose; D-Mannonate; L-Arabitol; D-Tagaturonate; 3-Dehydro-L-gulonate; Pectin; CDP-ribitol; L-Gulonate; D-Altronate; D-Fructuronate; D-Ribitol 5-phosphate; L-Ribulose 5-phosphate; L-Lyxose; D-Arabitol; D-Xylonolactone; Digalacturonate; L-Glyceraldehyde; D-Xylono-1,4-lactone; beta-D-Glucuronoside; L-Xylulose 5-phosphate; 2-Dehydro-3-deoxy-D-xylonate; 5-Dehydro-4-deoxy-D-glucuronate; (4S)-4,6-Dihydroxy-2,5-dioxohexanoate; (4R,5S)-4,5,6-Trihydroxy-2,3-dioxohexanoate; D-Glucuronate 1-phosphate; L-Xylonate; L-Lyxonate; 4-(4-Deoxy-alpha-D-gluc-4-enuronosyl)-D-galacturonate; L-Xylulose 1-phosphate; 3-Dehydro-L-gulonate 6-phosphate; L-Galactonate; 2-Dehydro-3-deoxy-L-galactonate; D-Ribulose 1-phosphate; 4-Deoxy-L-threo-hex-4-enopyranuronate

This pathway is Pentose and glucuronate interconversions - Prevotella melaninogenica.
KEGG pathway pmz00040
Class: Metabolism > Carbohydrate metabolism

[Related pathways]
Glycolysis / Gluconeogenesis; Citrate cycle (TCA cycle); Pentose phosphate pathway; Galactose metabolism; Starch and sucrose metabolism; Amino sugar and nucleotide sugar metabolism; Glycerolipid metabolism; Inositol phosphate metabolism; Riboflavin metabolism
